# Protein biosynthesis > mRNA quality control > NMD Nonsense-Mediated Decay > effector protein (UPF1)

Organism: Anthoceros agrestis
Source: MapMan bin assignment (PLAZA 5.0)

Genes assigned to this bin (1):
- AagrBONN_evm.TU.Sc2ySwM_117.2896

Identifier: 17.3.2.3
Parent bin: Protein biosynthesis > mRNA quality control > NMD Nonsense-Mediated Decay
